Pathway: Toluene degradation - Roseiflexus sp. RS-1
KEGG pathway rrs00623
Organism: Roseiflexus sp. RS-1 (Prokaryotes > Bacteria > Chloroflexota > Roseiflexus)
Projected from a reference pathway through KEGG orthologs, so not all of it need apply to this organism.
Class: Metabolism > Xenobiotics biodegradation and metabolism

## Reactions
3-Chloro-2-methyldienelactone => 3-Chloro-2-methylmaleylacetate. 3-Chloro-2-methyldienelactone + H2O <=> 3-Chloro-2-methylmaleylacetate (R09220, EC 3.1.1.45). Catalysed by carboxymethylenebutenolidase: RoseRS_2684.
2-Chloro-5-methyl-cis-dienelactone => 2-Chloro-5-methylmaleylacetate. 2-Chloro-5-methyl-cis-dienelactone + H2O <=> 2-Chloro-5-methylmaleylacetate (R09222, EC 3.1.1.45). Catalysed by carboxymethylenebutenolidase: RoseRS_2684.
